L-tyrosine biosynthesis in Nocardioides luteus

Class: Amino-acid biosynthesis. Proteins placed by automatic annotation (unreviewed entries).

Sub-pathway: (4-hydroxyphenyl)pyruvate from prephenate (NAD(+) route)
Step 1 of 1: prephenate dehydrogenase (EC 1.3.1.12). Genes: UG56_009075 (A0A1J4N971)
  prephenate + NAD(+) = 3-(4-hydroxyphenyl)pyruvate + CO2 + NADH [RHEA:13869]
